L-leucine biosynthesis in Candidatus Venteria ishoeyi

Class: Amino-acid biosynthesis. Proteins placed by automatic annotation (unreviewed entries).

Sub-pathway: L-leucine from 3-methyl-2-oxobutanoate
Step 1 of 4: 2-isopropylmalate synthase (EC 2.3.3.13). Genes: leuA (MBHS_04542, A0A1H6FF03)
  3-methyl-2-oxobutanoate + acetyl-CoA + H2O = (2S)-2-isopropylmalate + CoA + H(+) [RHEA:21524]
Step 2 of 4: 3-isopropylmalate dehydratase (EC 4.2.1.33). Genes: leuD (MBHS_03286, A0A1H6FDD4), leuC (MBHS_03360, A0A1H6FEM6)
  (2R,3S)-3-isopropylmalate = (2S)-2-isopropylmalate [RHEA:32287]
Step 3 of 4: 3-isopropylmalate dehydrogenase (EC 1.1.1.85). Genes: leuB (MBHS_03287, A0A1H6FBE3)
  (2R,3S)-3-isopropylmalate + NAD(+) = 4-methyl-2-oxopentanoate + CO2 + NADH [RHEA:32271]
Step 4 of 4: branched-chain-amino-acid transaminase (EC 2.6.1.42). Genes: ilvE (MBHS_02902, A0A1H6FCZ7)
  L-isoleucine + 2-oxoglutarate = (S)-3-methyl-2-oxopentanoate + L-glutamate [RHEA:24801]
  L-leucine + 2-oxoglutarate = 4-methyl-2-oxopentanoate + L-glutamate [RHEA:18321]
  L-valine + 2-oxoglutarate = 3-methyl-2-oxobutanoate + L-glutamate [RHEA:24813]
